AGORA2 Actinomyces georgiae DSM 6843: Galactose metabolism
Organism: Actinomyces georgiae DSM 6843
5 reactions and 7 genes.

1. b-galactosidase, EC 3.2.1.23
   Water + Lactose => D-Galactose + D-glucose  (cytosol)
   Genes: (g.207006.CDS.440 or g.207006.CDS.1168 or g.207006.CDS.236) or (g.207006.CDS.236 or g.207006.CDS.1168 or g.207006.CDS.440)

2. Galactokinase, EC 2.7.1.6
   ATP + D-Galactose => ADP + D-galactopyranose 1-phosphate + proton  (cytosol)
   Genes: g.207006.CDS.1918

3. UDPglucose-Hexose-1-Phosphate Uridylyltransferase, EC 2.7.7.12
   D-galactopyranose 1-phosphate + UDPglucose <=> D-Glucose 1-phosphate + UDP-D-galactose(2-)  (cytosol)

4. UTP-Glucose-1-Phosphate Uridylyltransferase, EC 2.7.7.9
   D-Glucose 1-phosphate + proton + UTP <=> Diphosphate + UDPglucose  (cytosol)
   Genes: g.207006.CDS.625

5. UDPglucose 4-Epimerase, EC 5.1.3.2
   UDPglucose <=> UDP-D-galactose(2-)  (cytosol)
   Genes: g.207006.CDS.137 or g.207006.CDS.1120

Genes: g.207006.CDS.1918, g.207006.CDS.625, g.207006.CDS.440, g.207006.CDS.1168, g.207006.CDS.236, g.207006.CDS.137, g.207006.CDS.1120